L-histidine biosynthesis in Faecalibacillus faecis

Class: Amino-acid biosynthesis. Proteins placed by automatic annotation (unreviewed entries).

Sub-pathway: L-histidine from 5-phospho-alpha-D-ribose 1-diphosphate
Step 1 of 9: ATP phosphoribosyltransferase (EC 2.4.2.17). Genes: hisG (C7U55_08025, A0A2T3FXH8)
  1-(5-phospho-beta-D-ribosyl)-ATP + diphosphate = 5-phospho-alpha-D-ribose 1-diphosphate + ATP [RHEA:18473]
Step 3 of 9: phosphoribosyl-AMP cyclohydrolase (EC 3.5.4.19); phosphoribosyl-ATP diphosphatase (EC 3.6.1.31). Genes: hisI (C7U55_08055, A0A2T3FXM5)
  1-(5-phospho-beta-D-ribosyl)-5'-AMP + H2O = 1-(5-phospho-beta-D-ribosyl)-5-[(5-phospho-beta-D-ribosylamino)methylideneamino]imidazole-4-carboxamide [RHEA:20049]
  1-(5-phospho-beta-D-ribosyl)-ATP + H2O = 1-(5-phospho-beta-D-ribosyl)-5'-AMP + diphosphate + H(+) [RHEA:22828]
Step 4 of 9: 1-(5-phosphoribosyl)-5-[(5-phosphoribosylamino)methylideneamino]imidazole-4-carboxamide isomerase (EC 5.3.1.16). Genes: hisA (C7U55_08045, A0A2T3FXJ9)
  1-(5-phospho-beta-D-ribosyl)-5-[(5-phospho-beta-D-ribosylamino)methylideneamino]imidazole-4-carboxamide = 5-[(5-phospho-1-deoxy-D-ribulos-1-ylimino)methylamino]-1-(5-phospho-beta-D-ribosyl)imidazole-4-carboxamide [RHEA:15469]
Step 5 of 9: imidazole glycerol-phosphate synthase (EC 4.3.2.10). Genes: hisF (C7U55_08050, A0A2T3FXK9)
  5-[(5-phospho-1-deoxy-D-ribulos-1-ylimino)methylamino]-1-(5-phospho-beta-D-ribosyl)imidazole-4-carboxamide + L-glutamine = D-erythro-1-(imidazol-4-yl)glycerol 3-phosphate + 5-amino-1-(5-phospho-beta-D-ribosyl)imidazole-4-carboxamide + L-glutamate + H(+) [RHEA:24793]
Step 5 of 9: imidazole glycerol-phosphate synthase (EC 4.3.2.10); glutaminase (EC 3.5.1.2). Genes: hisH (C7U55_08040, A0A2T3FXK6)
  5-[(5-phospho-1-deoxy-D-ribulos-1-ylimino)methylamino]-1-(5-phospho-beta-D-ribosyl)imidazole-4-carboxamide + L-glutamine = D-erythro-1-(imidazol-4-yl)glycerol 3-phosphate + 5-amino-1-(5-phospho-beta-D-ribosyl)imidazole-4-carboxamide + L-glutamate + H(+) [RHEA:24793]
  L-glutamine + H2O = L-glutamate + NH4(+) [RHEA:15889]
Step 6 of 9: imidazoleglycerol-phosphate dehydratase (EC 4.2.1.19). Genes: hisB (C7U55_08035, A0A2T3FXL3)
  D-erythro-1-(imidazol-4-yl)glycerol 3-phosphate = 3-(imidazol-4-yl)-2-oxopropyl phosphate + H2O [RHEA:11040]
Step 7 of 9: histidinol-phosphate transaminase (EC 2.6.1.9). Genes: hisC (C7U55_12765, A0A2T3FJW2)
  L-histidinol phosphate + 2-oxoglutarate = 3-(imidazol-4-yl)-2-oxopropyl phosphate + L-glutamate [RHEA:23744]
Step 8 of 9: histidinol-phosphatase (EC 3.1.3.15). Genes: C7U55_12085 (A0A2T3FM25), C7U55_09245 (A0A2T3FWM6), C7U55_08705 (A0A2T3FX95), C7U55_08695 (A0A2T3FXE5), C7U55_08280 (A0A2T3FXR3), C7U55_05935 (A0A2T3FZY0)
  L-histidinol phosphate + H2O = L-histidinol + phosphate [RHEA:14465]
Step 9 of 9: histidinol dehydrogenase (EC 1.1.1.23). Genes: hisD (C7U55_08030, A0A2T3FXI4)
  L-histidinol + 2 NAD(+) + H2O = L-histidine + 2 NADH + 3 H(+) [RHEA:20641]

Not placed at a step:
Other members. Genes: hisZ (C7U55_08020, A0A2T3FXN2)
